# Solute transport > primary active transport > ABC superfamily > ABC1 family

Organism: Solanum lycopersicum
Source: MapMan bin assignment (PLAZA 5.0)

Solute transport > primary active transport > ABC superfamily > ABC1 family > subfamily ABCB transporter (25):
- ABCB1 (ABC transporter B family member 1)
- ABCB11 (ABC transporter B family member 11)
- ABCB12 (ABC transporter B family member 12)
- ABCB13 (ABC transporter B family member 13)
- ABCB14 (ABC transporter B family member 14)
- ABCB16 (ABC transporter B family member 16)
- ABCB2 (ABC transporter B family member 2)
- ABCB21 (ABC transporter B family member 21)
- ABCB24 (ABC transporter B family member 24)
- ABCB25 (ABC transporter B family member 25)
- ABCB3 (ABC transporter B family member 3)
- ABCB5 (ABC transporter B family member 5)
- ABCB6 (ABC transporter B family member 6)
- ABCB8 (ABC transporter B family member 8)
- ABCB9 (ABC transporter B family member 9)
- MDR1 (ABC transporter B family member 4)
- Solyc03g026310.4
- Solyc03g122070.3
- Solyc04g010310.4
- Solyc05g013890.3
- Solyc06g072960.1
- Solyc11g067300.2
- Solyc11g067310.3
- Solyc12g070270.2
- Solyc12g098870.3

Solute transport > primary active transport > ABC superfamily > ABC1 family > subfamily ABCC transporter (14):
- ABCC7 (ABC transporter C family member 7)
- ABCC8 (ABC transporter C family member 8)
- ABCC2 (ABC transporter C family member 2)
- ABCC6 (ABC transporter C family member 6)
- Solyc07g065320.4
- Solyc06g036490.3
- ABCC9 (ABC transporter C family member 9)
- LOC101254291 (ABC transporter C family member 14)
- LOC101252258 (ABC transporter C family member 12)
- ABCC16 (ABC transporter C family member 16)
- ABCC1 (ABC transporter C family member 1)
- ABCC3 (ABC transporter C family member 3)
- Solyc10g024420.3
- Solyc05g014390.4

Solute transport > primary active transport > ABC superfamily > ABC1 family > subfamily ABCD transporter (2):
Solyc12g017420.2, ABCD1

Identifier: 24.1.3.1
Parent bin: Solute transport > primary active transport > ABC superfamily
Child terms with annotated genes: Solute transport > primary active transport > ABC superfamily > ABC1 family > subfamily ABCB transporter (25); Solute transport > primary active transport > ABC superfamily > ABC1 family > subfamily ABCC transporter (14); Solute transport > primary active transport > ABC superfamily > ABC1 family > subfamily ABCD transporter (2)
